Organism: Xenorhabdus miraniensis. Proteins placed by automatic annotation (unreviewed entries).

Member: ADP-glyceromanno-heptose 6-epimerase (EC 5.1.3.20). Genes: hldD (Xmir_03411, A0A2D0JLL0)
  ADP-D-glycero-beta-D-manno-heptose = ADP-L-glycero-beta-D-manno-heptose [RHEA:17577]
Member: D-glycero-beta-D-manno-heptose-7-phosphate kinase (EC 2.7.1.167); D-glycero-beta-D-manno-heptose 1-phosphate adenylyltransferase (EC 2.7.7.70). Genes: hldE (Xmir_01702, A0A2D0JRG1)
  D-glycero-beta-D-manno-heptose 7-phosphate + ATP = D-glycero-beta-D-manno-heptose 1,7-bisphosphate + ADP + H(+) [RHEA:27473]
  D-glycero-beta-D-manno-heptose 1-phosphate + ATP + H(+) = ADP-D-glycero-beta-D-manno-heptose + diphosphate [RHEA:27465]
Member: lipid IVA 3-deoxy-D-manno-octulosonic acid transferase (EC 2.4.99.12); (Kdo)-lipid IVA 3-deoxy-D-manno-octulosonic acid transferase (EC 2.4.99.13). Genes: Xmir_03401 (A0A2D0JLK0)
  lipid IVA (E. coli) + CMP-3-deoxy-beta-D-manno-octulosonate = alpha-Kdo-(2->6)-lipid IVA (E. coli) + CMP + H(+) [RHEA:28066]
  alpha-Kdo-(2->6)-lipid IVA (E. coli) + CMP-3-deoxy-beta-D-manno-octulosonate = alpha-Kdo-(2->4)-alpha-Kdo-(2->6)-lipid IVA (E. coli) + CMP + H(+) [RHEA:28062]

Pathway: LPS core biosynthesis (bacterial outer membrane biogenesis) in Xenorhabdus miraniensis.
